Organism: Fontibacillus panacisegetis. Proteins placed by automatic annotation (unreviewed entries).

Sub-pathway: 2-dehydro-3-deoxy-D-gluconate from pectin
Step 4 of 5: 5-dehydro-4-deoxy-D-glucuronate isomerase (EC 5.3.1.17). Genes: kduI (SAMN04488542_1264, A0A1G7RH44)
  5-dehydro-4-deoxy-D-glucuronate = 3-deoxy-D-glycero-2,5-hexodiulosonate [RHEA:23896]

Pathway: pectin degradation (glycan metabolism) in Fontibacillus panacisegetis.
